Protoheme biosynthesis in Streptococcus parasanguinis ATCC 15912

Class: Porphyrin-containing compound metabolism. Proteins placed by automatic annotation (unreviewed entries).

Member: coproporphyrin ferrochelatase (EC 4.99.1.9). Genes: hemH (HMPREF0833_11173, F8DK59)
  Fe-coproporphyrin III + 2 H(+) = coproporphyrin III + Fe(2+) [RHEA:49572]
